Guanine degradation in Colwellia ponticola

Class: Purine metabolism. Proteins placed by automatic annotation (unreviewed entries).

Sub-pathway: xanthine from guanine
Step 1 of 1: guanine deaminase (EC 3.5.4.3). Genes: guaD (FCS21_08435, A0A8H2PM05)
  guanine + H2O + H(+) = xanthine + NH4(+) [RHEA:14665]
